MapMan bin: Protein biosynthesis > ribosome biogenesis > small ribosomal subunit (SSU) > SSU proteome > component RPS27
Species: Triticum turgidum
Database: MapMan bin assignment (PLAZA 5.0)
Identifier: 17.1.3.1.28
Parent bin: Protein biosynthesis > ribosome biogenesis > small ribosomal subunit (SSU) > SSU proteome

Genes assigned to this bin (3):
- TRITD4Av1G175560
- TRITD4Bv1G028200
- TRITD7Av1G261380
